MapMan bin: Protein biosynthesis > ribosome biogenesis > rRNA biosynthesis > RNA endonuclease (FCF1)
Species: Amborella trichopoda
Database: MapMan bin assignment (PLAZA 5.0)
Identifier: 17.1.1.7
Parent bin: Protein biosynthesis > ribosome biogenesis > rRNA biosynthesis

Genes assigned to this bin (2):
- ATR0580G146
- ATR0585G106
